Trichoderma virens Gv29-8
=========================

Carbohydrate-active enzymes of this genome, by CAZy family (locus or protein name [GenBank protein]).
Taxonomy ID: 29875
Lineage: cellular organisms; Eukaryota; Opisthokonta; Fungi; Dikarya; Ascomycota; saccharomyceta; Pezizomycotina; leotiomyceta; sordariomyceta; Sordariomycetes; Hypocreomycetidae; Hypocreales; Hypocreaceae; Trichoderma
Glycoside Hydrolases (GH) in 282 proteins; GlycosylTransferases (GT) in 100 proteins; Polysaccharide Lyases (PL) in 8 proteins; Carbohydrate Esterases (CE) in 18 proteins; Auxiliary Activitys (AA) in 35 proteins; Carbohydrate-Binding Modules (CBM) in 75 proteins

GH1
  TrVGV298_005685 [UKZ51919.1]
GH2
  TrVGV298_003676 (Man9) [UKZ49429.1]
  TrVGV298_002473 [UKZ48237.1]
  TrVGV298_002239 [UKZ48003.1]
  TrVGV298_001920 [UKZ47694.1]
  TrVGV298_002495 [UKZ48272.1]
  TrVGV298_002532 [UKZ48309.1]
  TrVGV298_005758 [UKZ51991.1]
  TrVGV298_000099 (Gls1) [UKZ45905.1]
  TrVGV298_012108 [UKZ58241.1]
  TrVGV298_008644 [UKZ54830.1]
  TrVGV298_008405 [UKZ54595.1]
GH3
  TrVGV298_002275 [UKZ48039.1]
  TrVGV298_006678 [UKZ52891.1]
  TrVGV298_002340 [UKZ48104.1]
  TrVGV298_004415 [UKZ50159.1]
  TrVGV298_006772 [UKZ52986.1]
  TrVGV298_004607 [UKZ50349.1]
  TrVGV298_005825 [UKZ52058.1]
  TrVGV298_002274 (Cel3A) [UKZ48038.1]
  TrVGV298_006763 (Cel3B) [UKZ52977.1]
  TrVGV298_005037 [UKZ51279.1]
  TrVGV298_004706 [UKZ50443.1]
  TrVGV298_001257 [UKZ47045.1]
  TrVGV298_000365 [UKZ46166.1]
  TrVGV298_009669 [UKZ55845.1]
  TrVGV298_010900 [UKZ57048.1]
  TrVGV298_008108 [UKZ54300.1]
GH5
  TrVGV298_002379 (fragment) [UKZ48143.1]
  TrVGV298_006369 [UKZ52591.1]
  TrVGV298_007194 [UKZ53402.1]
  TrVGV298_003352 [UKZ49111.1]
  TrVGV298_006635 [UKZ52848.1]
  TrVGV298_003893 (fragment) [UKZ49646.1]
  TrVGV298_004431 [UKZ50175.1]
  TrVGV298_008700 (Man1) [UKZ54886.1]
  TrVGV298_008894 [UKZ55077.1]
  TrVGV298_012097 [UKZ58230.1]
GH7+CBM1
  TrVGV298_010929 (Cbh1) [UKZ57077.1]
  TrVGV298_010352 (Egl1) (fragment) [UKZ56515.1]
GH10
  TrVGV298_009912 (Xyl2) [UKZ56084.1]
  TrVGV298_011024 (Xyn3) [UKZ57172.1]
GH11
  TrVGV298_005641 [UKZ51876.1]
  TrVGV298_006124 [UKZ52348.1]
  TrVGV298_002604 (Xyn2) [UKZ48381.1]
GH11+CBM1
  TrVGV298_009655 [UKZ55831.1]
GH12
  TrVGV298_002396 [UKZ48160.1]
  TrVGV298_000114 [UKZ45920.1]
  TrVGV298_009451 [UKZ55627.1]
  TrVGV298_012235 [UKZ58367.1]
GH13
  TrVGV298_002047 [UKZ47815.1]
  TrVGV298_002051 [UKZ47819.1]
  TrVGV298_000753 [UKZ46548.1]
  TrVGV298_012256 [UKZ58388.1]
GH13+GH133
  TrVGV298_007855 [UKZ54050.1]
GH15
  TrVGV298_009098 [UKZ55278.1]
GH15+CBM20
  TrVGV298_008529 (Gla1) [UKZ54717.1]
GH16
  TrVGV298_004565 [UKZ50307.1]
  TrVGV298_004033 [UKZ49781.1]
  TrVGV298_005118 [UKZ51359.1]
  TrVGV298_005307 [UKZ51547.1]
  TrVGV298_006073 (fragment) [UKZ52298.1]
  TrVGV298_001483 [UKZ47266.1]
  TrVGV298_005136 [UKZ51377.1]
  TrVGV298_006121 [UKZ52345.1]
  TrVGV298_000689 [UKZ46485.1]
  TrVGV298_000499 [UKZ46298.1]
  TrVGV298_000543 [UKZ46342.1]
  TrVGV298_009586 [UKZ55762.1]
  TrVGV298_010498 [UKZ56658.1]
  TrVGV298_011337 [UKZ57480.1]
  TrVGV298_008255 [UKZ54447.1]
  TrVGV298_009058 [UKZ55239.1]
GH17
  TrVGV298_002113 [UKZ47879.1]
  TrVGV298_001208 [UKZ46997.1]
  TrVGV298_000737 [UKZ46532.1]
  TrVGV298_009571 [UKZ55747.1]
  TrVGV298_011174 [UKZ57321.1]
  TrVGV298_009516 [UKZ55692.1]
GH18
  TrVGV298_002689 [UKZ48464.1]
  TrVGV298_001395 (fragment) [UKZ47181.1]
  TrVGV298_007222 [UKZ53430.1]
  TrVGV298_006467 [UKZ52686.1]
  TrVGV298_004606 (Chi3_1) [UKZ50348.1]
  TrVGV298_006204 (Chi3_2) [UKZ52427.1]
  TrVGV298_007151 (fragment) [UKZ53359.1]
  TrVGV298_003481 [UKZ49236.1]
  TrVGV298_002450 [UKZ48214.1]
  TrVGV298_003644 [UKZ49397.1]
  TrVGV298_001394 (fragment) [UKZ47180.1]
  TrVGV298_007231 [UKZ53439.1]
  TrVGV298_004280 (Chib1) [UKZ50023.1]
  TrVGV298_001074 (Chit46_1) (fragment) [UKZ46863.1]
  TrVGV298_000410 [UKZ46210.1]
  TrVGV298_001075 (Chit46_2) (fragment) [UKZ46864.1]
  TrVGV298_000064 (Chit37) [UKZ45871.1]
  TrVGV298_009259 [UKZ55435.1]
  TrVGV298_008488 (Chit33) [UKZ54676.1]
  TrVGV298_009614 [UKZ55790.1]
  TrVGV298_008881 (fragment) [UKZ55064.1]
GH18+CBM1
  TrVGV298_012231 [UKZ58363.1]
  TrVGV298_011087 (Chi2_3) [UKZ57234.1]
  TrVGV298_010731 (Chi2_1) [UKZ56885.1]
  TrVGV298_008238 (fragment) [UKZ54430.1]
GH20
  TrVGV298_005916 [UKZ52141.1]
  TrVGV298_002076 [UKZ47844.1]
  TrVGV298_010902 [UKZ57050.1]
GH24
  TrVGV298_006533 [UKZ52746.1]
GH25
  TrVGV298_004628 [UKZ50369.1]
GH26
  TrVGV298_002496 (fragment) [UKZ48273.1]
  TrVGV298_002497 [UKZ48274.1]
GH27
  TrVGV298_002631 [UKZ48408.1]
  TrVGV298_002240 (Agl3_1) [UKZ48004.1]
  TrVGV298_011060 [UKZ57208.1]
  TrVGV298_009375 [UKZ55551.1]
  TrVGV298_012161 [UKZ58293.1]
  TrVGV298_007714 [UKZ53912.1]
  TrVGV298_010198 [UKZ56362.1]
  TrVGV298_012184 (Agl3_2) [UKZ58316.1]
  TrVGV298_010196 [UKZ56360.1]
GH27+CBM35
  TrVGV298_010960 [UKZ57108.1]
GH28
  TrVGV298_006125 [UKZ52349.1]
  TrVGV298_006628 [UKZ52841.1]
  TrVGV298_006696 [UKZ52910.1]
  TrVGV298_004722 (fragment) [UKZ50459.1]
  TrVGV298_006701 (Pg1) [UKZ52915.1]
  TrVGV298_011049 [UKZ57197.1]
GH30
  TrVGV298_003351 (6gaL) [UKZ49110.1]
  TrVGV298_006914 (Endo1,6betadglucanasE) [UKZ53124.1]
  TrVGV298_002551 [UKZ48328.1]
  TrVGV298_010933 [UKZ57081.1]
  TrVGV298_012158 [UKZ58290.1]
  TrVGV298_008144 [UKZ54336.1]
GH31
  TrVGV298_004710 [UKZ50447.1]
  TrVGV298_000414 [UKZ46214.1]
  TrVGV298_000101 [UKZ45907.1]
  TrVGV298_000039 [UKZ45846.1]
  TrVGV298_011072 [UKZ57220.1]
GH32
  TrVGV298_008222 (fragment) [UKZ54414.1]
GH35
  TrVGV298_009185 [UKZ55363.1]
GH36
  TrVGV298_003115 [UKZ48879.1]
  TrVGV298_012130 (Agl2) [UKZ58263.1]
GH37
  TrVGV298_005870 (Nth1) [UKZ52100.1]
  TrVGV298_009444 [UKZ55620.1]
GH38
  TrVGV298_005352 [UKZ51591.1]
  TrVGV298_005949 [UKZ52174.1]
GH39
  TrVGV298_006122 [UKZ52346.1]
GH43+CBM66
  TrVGV298_002872 [UKZ48643.1]
GH43+CBM91
  TrVGV298_003970 [UKZ49722.1]
  TrVGV298_006923 [UKZ53133.1]
GH45+CBM1
  TrVGV298_006639 (Egl5_2) [UKZ52852.1]
  TrVGV298_006262 (Egl5_1) [UKZ52485.1]
GH47
  TrVGV298_007247 [UKZ53455.1]
  TrVGV298_004130 [UKZ49877.1]
  TrVGV298_003243 [UKZ49005.1]
  TrVGV298_000705 [UKZ46500.1]
  TrVGV298_007620 [UKZ53820.1]
  TrVGV298_009090 (fragment) [UKZ55270.1]
  TrVGV298_012117 [UKZ58250.1]
  TrVGV298_010512 [UKZ56672.1]
GH54+CBM42
  TrVGV298_001262 (Abf1_1) [UKZ47050.1]
  TrVGV298_009653 (Abf1_2) [UKZ55829.1]
GH55
  TrVGV298_005064 [UKZ51306.1]
  TrVGV298_003144 [UKZ48908.1]
  TrVGV298_001764 [UKZ47543.1]
  TrVGV298_002195 [UKZ47959.1]
  TrVGV298_000285 (fragment) [UKZ46087.1]
  TrVGV298_008068 [UKZ54260.1]
  TrVGV298_008254 [UKZ54446.1]
  TrVGV298_012224 [UKZ58356.1]
  TrVGV298_012105 [UKZ58238.1]
  TrVGV298_010605 [UKZ56764.1]
GH62
  TrVGV298_006735 [UKZ52949.1]
GH62+CBM1
  TrVGV298_007016 (Axha1) [UKZ53224.1]
  TrVGV298_004765 [UKZ50502.1]
GH63
  TrVGV298_000455 [UKZ46254.1]
GH64
  TrVGV298_006322 [UKZ52544.1]
  TrVGV298_006074 (fragment) [UKZ52299.1]
  TrVGV298_010711 [UKZ56866.1]
GH65
  TrVGV298_006615 [UKZ52828.1]
  TrVGV298_004994 [UKZ51236.1]
GH67
  TrVGV298_008145 [UKZ54337.1]
  TrVGV298_011777 [UKZ57916.1]
GH71
  TrVGV298_001854 [UKZ47631.1]
  TrVGV298_003402 [UKZ49159.1]
  TrVGV298_010835 [UKZ56986.1]
GH71+CBM24+CBM24
  TrVGV298_004600 [UKZ50342.1]
  TrVGV298_006733 [UKZ52947.1]
GH72
  TrVGV298_005210 [UKZ51450.1]
  TrVGV298_002899 (Gel1) [UKZ48671.1]
  TrVGV298_010101 [UKZ56267.1]
GH72+CBM43
  TrVGV298_010987 [UKZ57135.1]
  TrVGV298_012207 (fragment) [UKZ58339.1]
  TrVGV298_012052 [UKZ58185.1]
GH75
  TrVGV298_004806 [UKZ51051.1]
  TrVGV298_010889 [UKZ57039.1]
  TrVGV298_009541 [UKZ55717.1]
  TrVGV298_011275 [UKZ57420.1]
  TrVGV298_009749 [UKZ55925.1]
GH76
  TrVGV298_001487 [UKZ47270.1]
  TrVGV298_001351 [UKZ47137.1]
  TrVGV298_004624 [UKZ50366.1]
  TrVGV298_002862 [UKZ48633.1]
  TrVGV298_002668 [UKZ48444.1]
  TrVGV298_000560 [UKZ46359.1]
  TrVGV298_010491 [UKZ56651.1]
GH76+CBM13
  TrVGV298_002474 [UKZ48238.1]
GH78
  TrVGV298_006783 [UKZ52996.1]
  TrVGV298_011975 [UKZ58110.1]
  TrVGV298_008203 [UKZ54395.1]
GH79
  TrVGV298_006781 [UKZ52994.1]
  TrVGV298_000194 [UKZ45998.1]
  TrVGV298_008121 [UKZ54313.1]
  TrVGV298_008272 [UKZ54464.1]
GH81
  TrVGV298_004476 [UKZ50218.1]
GH81+CBM92
  TrVGV298_000251 [UKZ46054.1]
GH88
  TrVGV298_006925 [UKZ53135.1]
  TrVGV298_011065 [UKZ57213.1]
  TrVGV298_009719 [UKZ55895.1]
GH89
  TrVGV298_005738 [UKZ51971.1]
  TrVGV298_012195 (fragment) [UKZ58327.1]
GH92
  TrVGV298_001251 [UKZ47039.1]
  TrVGV298_003962 [UKZ49714.1]
  TrVGV298_009054 [UKZ55235.1]
  TrVGV298_010771 [UKZ56924.1]
  TrVGV298_007905 [UKZ54099.1]
  TrVGV298_010909 [UKZ57057.1]
  TrVGV298_008268 [UKZ54460.1]
GH93
  TrVGV298_004753 [UKZ50490.1]
GH95
  TrVGV298_002650 [UKZ48427.1]
  TrVGV298_007188 [UKZ53396.1]
  TrVGV298_010751 [UKZ56905.1]
  TrVGV298_012172 [UKZ58304.1]
GH105
  TrVGV298_008131 [UKZ54323.1]
GH106
  TrVGV298_011050 (fragment) [UKZ57198.1]
  TrVGV298_011051 (fragment) [UKZ57199.1]
GH114
  TrVGV298_000922 [UKZ46715.1]
GH115
  TrVGV298_004472 [UKZ50214.1]
GH125
  TrVGV298_009813 [UKZ55989.1]
  TrVGV298_010240 [UKZ56404.1]
GH128
  TrVGV298_001803 [UKZ47580.1]
  TrVGV298_006207 [UKZ52430.1]
  TrVGV298_012098 [UKZ58231.1]
  TrVGV298_011295 [UKZ57438.1]
  TrVGV298_008491 [UKZ54679.1]
GH132
  TrVGV298_006012 [UKZ52237.1]
  TrVGV298_001589 [UKZ47371.1]
GH152
  TrVGV298_009204 (fragment) [UKZ55381.1]
GH154
  TrVGV298_000440 [UKZ46239.1]
  TrVGV298_011064 [UKZ57212.1]
GH195
  TrVGV298_002219 [UKZ47983.1]
  TrVGV298_006785 [UKZ52998.1]
GHnc
  TrVGV298_006126 [UKZ52350.1]
  TrVGV298_006747 [UKZ52961.1]
  TrVGV298_004738 (fragment) [UKZ50475.1]
  TrVGV298_002506 [UKZ48283.1]
  TrVGV298_002911 [UKZ48683.1]
  TrVGV298_004853 [UKZ51098.1]
  TrVGV298_003661 [UKZ49414.1]
  TrVGV298_007109 [UKZ53317.1]
  TrVGV298_002538 [UKZ48315.1]
  TrVGV298_006337 [UKZ52559.1]
  TrVGV298_010981 (fragment) [UKZ57129.1]
  TrVGV298_008109 [UKZ54301.1]
  TrVGV298_011493 (fragment) [UKZ57633.1]
  TrVGV298_010220 [UKZ56384.1]
GT1
  TrVGV298_004332 [UKZ50076.1]
  TrVGV298_002083 [UKZ47850.1]
  TrVGV298_003360 (Atg26) [UKZ49119.1]
  TrVGV298_003606 [UKZ49359.1]
  TrVGV298_003948 [UKZ49700.1]
  TrVGV298_008149 [UKZ54341.1]
  TrVGV298_011479 [UKZ57619.1]
  TrVGV298_009602 [UKZ55778.1]
GT2
  TrVGV298_001527 [UKZ47309.1]
  TrVGV298_002746 (Chs3) [UKZ48521.1]
  TrVGV298_003264 [UKZ49026.1]
  TrVGV298_002687 [UKZ48462.1]
  TrVGV298_001922 [UKZ47696.1]
  TrVGV298_002939 (Chs1) [UKZ48711.1]
  TrVGV298_005802 (Chs4) [UKZ52035.1]
  TrVGV298_004911 [UKZ51155.1]
  TrVGV298_001139 [UKZ46928.1]
  TrVGV298_001137 [UKZ46926.1]
  TrVGV298_000113 [UKZ45919.1]
  TrVGV298_001123 (fragment) [UKZ46912.1]
  TrVGV298_001124 (fragment) [UKZ46913.1]
  TrVGV298_010223 (Chs2) [UKZ56387.1]
  TrVGV298_008304 (Dpm1) [UKZ54496.1]
  TrVGV298_009314 [UKZ55490.1]
GT3
  TrVGV298_011564 (Gsy1) [UKZ57704.1]
GT4
  TrVGV298_001002 (Alg11) [UKZ46792.1]
  TrVGV298_000080 [UKZ45887.1]
  TrVGV298_009921 [UKZ56093.1]
  TrVGV298_011284 [UKZ57427.1]
  TrVGV298_010159 (Gpi3) [UKZ56323.1]
GT8
  TrVGV298_002789 (fragment) [UKZ48564.1]
  TrVGV298_008141 [UKZ54333.1]
  TrVGV298_010585 [UKZ56744.1]
  TrVGV298_011869 (fragment) [UKZ58008.1]
GT15
  TrVGV298_006863 [UKZ53076.1]
  TrVGV298_011124 [UKZ57271.1]
  TrVGV298_007958 (Ktr1) [UKZ54152.1]
GT17
  TrVGV298_009442 [UKZ55618.1]
GT20
  TrVGV298_003320 [UKZ49081.1]
  TrVGV298_004020 [UKZ49770.1]
  TrVGV298_009420 (fragment) [UKZ55596.1]
  TrVGV298_007795 [UKZ53991.1]
GT21
  TrVGV298_000230 [UKZ46033.1]
GT22
  TrVGV298_000755 [UKZ46550.1]
  TrVGV298_008776 (Smp3) [UKZ54961.1]
  TrVGV298_007749 [UKZ53946.1]
  TrVGV298_010408 (Gpi10) [UKZ56570.1]
GT24
  TrVGV298_003744 [UKZ49497.1]
GT31
  TrVGV298_008088 [UKZ54280.1]
  TrVGV298_009816 [UKZ55992.1]
GT32
  TrVGV298_002796 [UKZ48571.1]
  TrVGV298_006907 [UKZ53117.1]
  TrVGV298_006906 (fragment) [UKZ53116.1]
  TrVGV298_006435 (fragment) [UKZ52654.1]
  TrVGV298_003220 [UKZ48982.1]
  TrVGV298_010581 [UKZ56740.1]
  TrVGV298_012040 [UKZ58174.1]
  TrVGV298_008076 [UKZ54268.1]
GT33
  TrVGV298_001313 [UKZ47099.1]
GT34
  TrVGV298_006348 [UKZ52570.1]
  TrVGV298_005135 [UKZ51376.1]
GT35
  TrVGV298_001332 (Gph1) [UKZ47118.1]
GT39
  TrVGV298_001990 [UKZ47762.1]
  TrVGV298_007626 [UKZ53826.1]
  TrVGV298_010050 [UKZ56219.1]
GT41
  TrVGV298_011840 [UKZ57979.1]
GT48
  TrVGV298_003745 [UKZ49498.1]
GT50
  TrVGV298_003031 (Gpi14) [UKZ48798.1]
GT57
  TrVGV298_009395 [UKZ55571.1]
  TrVGV298_007399 (Alg8) [UKZ53604.1]
GT58
  TrVGV298_007966 (Alg3) [UKZ54160.1]
GT59
  TrVGV298_007917 [UKZ54111.1]
GT61
  TrVGV298_002237 (fragment) [UKZ48001.1]
GT62
  TrVGV298_005099 [UKZ51340.1]
  TrVGV298_001119 (Anp1) [UKZ46908.1]
GT64
  TrVGV298_003346 [UKZ49107.1]
  TrVGV298_008075 [UKZ54267.1]
GT66
  TrVGV298_005579 (Stt3) [UKZ51815.1]
GT69
  TrVGV298_003439 [UKZ49196.1]
  TrVGV298_004253 [UKZ49998.1]
  TrVGV298_009244 [UKZ55420.1]
  TrVGV298_007627 [UKZ53827.1]
GT71
  TrVGV298_010355 [UKZ56518.1]
GT76
  TrVGV298_007251 [UKZ53459.1]
GT90
  TrVGV298_005255 [UKZ51495.1]
  TrVGV298_004265 [UKZ50009.1]
  TrVGV298_004650 [UKZ50390.1]
  TrVGV298_003581 [UKZ49335.1]
  TrVGV298_009464 [UKZ55640.1]
  TrVGV298_008639 [UKZ54826.1]
GTnc
  TrVGV298_003958 [UKZ49710.1]
  TrVGV298_005248 [UKZ51488.1]
  TrVGV298_005517 [UKZ51753.1]
  TrVGV298_003747 [UKZ49500.1]
  TrVGV298_004739 [UKZ50476.1]
  TrVGV298_003760 (fragment) [UKZ49513.1]
  TrVGV298_004338 [UKZ50082.1]
  TrVGV298_010499 [UKZ56659.1]
  TrVGV298_009315 [UKZ55491.1]
  TrVGV298_011471 [UKZ57611.1]
PL7
  TrVGV298_009540 [UKZ55716.1]
  TrVGV298_010991 (fragment) [UKZ57139.1]
  TrVGV298_008249 [UKZ54441.1]
PL8
  TrVGV298_011287 [UKZ57430.1]
PL20
  TrVGV298_002542 [UKZ48319.1]
  TrVGV298_008526 [UKZ54714.1]
PL38
  TrVGV298_011061 [UKZ57209.1]
  TrVGV298_011388 [UKZ57530.1]
CE1
  TrVGV298_009590 [UKZ55766.1]
CE4
  TrVGV298_005602 [UKZ51838.1]
  TrVGV298_010886 [UKZ57036.1]
CE5
  TrVGV298_006307 (Axe1_2) [UKZ52530.1]
  TrVGV298_006732 (fragment) [UKZ52946.1]
  TrVGV298_009911 [UKZ56083.1]
  TrVGV298_008383 [UKZ54574.1]
CE5+CBM1
  TrVGV298_006140 (Axe1_1) [UKZ52364.1]
CE8
  TrVGV298_006697 (fragment) [UKZ52911.1]
  TrVGV298_008699 [UKZ54885.1]
CE9
  TrVGV298_004414 [UKZ50158.1]
CE16
  TrVGV298_001345 [UKZ47131.1]
  TrVGV298_000272 (Aes1) [UKZ46075.1]
  TrVGV298_009466 [UKZ55642.1]
CEnc+CBM1
  TrVGV298_007019 [UKZ53227.1]
AA1
  TrVGV298_005514 (fragment) [UKZ51750.1]
  TrVGV298_001745 [UKZ47525.1]
  TrVGV298_006231 [UKZ52454.1]
  TrVGV298_006703 [UKZ52917.1]
  TrVGV298_008602 [UKZ54789.1]
  TrVGV298_009594 [UKZ55770.1]
  TrVGV298_010618 [UKZ56777.1]
  TrVGV298_010890 (Mlac1) [UKZ57040.1]
AA2
  TrVGV298_000729 (Ccp1) [UKZ46524.1]
AA3
  TrVGV298_006379 [UKZ52598.1]
  TrVGV298_006858 [UKZ53071.1]
  TrVGV298_002190 [UKZ47954.1]
  TrVGV298_006665 [UKZ52878.1]
  TrVGV298_003861 (fragment) [UKZ49614.1]
  TrVGV298_002629 [UKZ48406.1]
  TrVGV298_001731 [UKZ47512.1]
  glucose dehydrogenase (TvGDHII; TrVGV298_012057) [UKZ58190.1]
  TrVGV298_010888 [UKZ57038.1]
  TrVGV298_009617 (Aox1) [UKZ55793.1]
  TrVGV298_011147 [UKZ57294.1]
  TrVGV298_009659 [UKZ55835.1]
  TrVGV298_009723 [UKZ55899.1]
  TrVGV298_009717 [UKZ55893.1]
AA5
  TrVGV298_005425 [UKZ51663.1]
AA6
  TrVGV298_003572 (Alta7) [UKZ49326.1]
AA9
  TrVGV298_001928 [UKZ47702.1]
  TrVGV298_007104 (Cel61B) [UKZ53312.1]
AA9+CBM1
  TrVGV298_012229 (Cel61A) [UKZ58361.1]
AA11
  TrVGV298_005619 [UKZ51854.1]
  TrVGV298_007028 [UKZ53236.1]
  TrVGV298_001347 [UKZ47133.1]
  TrVGV298_000188 [UKZ45992.1]
AA12
  TrVGV298_009091 [UKZ55271.1]
AA14
  TrVGV298_006741 [UKZ52955.1]
  TrVGV298_000636 [UKZ46433.1]
CBM1
  TrVGV298_010932 [UKZ57080.1]
  TrVGV298_011083 (Chi2_2) [UKZ57230.1]
  TrVGV298_012230 [UKZ58362.1]
CBM1+CE15
  TrVGV298_002550 (Cip2) [UKZ48327.1]
CBM1+GH5
  TrVGV298_000768 (Egl2_1) [UKZ46563.1]
  TrVGV298_008119 (Egl2_2) [UKZ54311.1]
CBM1+GH6
  TrVGV298_008129 (Cbh2) [UKZ54321.1]
CBM18+CBM18+GH18
  TrVGV298_006660 [UKZ52873.1]
  TrVGV298_012258 [UKZ58390.1]
  TrVGV298_009704 [UKZ55880.1]
CBM18+CE4
  TrVGV298_002688 [UKZ48463.1]
CBM18+CE4+CBM18+CBM18
  TrVGV298_004912 [UKZ51156.1]
CBM18+GH16
  TrVGV298_006830 [UKZ53043.1]
CBM18+GH18
  TrVGV298_003536 [UKZ49291.1]
  TrVGV298_007366 (fragment) [UKZ53571.1]
CBM18+GH18+CBM24+CBM24
  TrVGV298_011632 [UKZ57771.1]
CBM21
  TrVGV298_004872 [UKZ51116.1]
CBM48
  TrVGV298_000923 [UKZ46716.1]
  TrVGV298_011738 [UKZ57877.1]
CBM48+GH13
  TrVGV298_010277 [UKZ56441.1]
CBM50
  TrVGV298_003537 [UKZ49292.1]
  TrVGV298_007293 [UKZ53501.1]
  TrVGV298_003871 [UKZ49624.1]
  TrVGV298_007367 [UKZ53572.1]
  TrVGV298_011206 [UKZ57353.1]
CBM50+CBM50
  TrVGV298_001393 [UKZ47179.1]
  TrVGV298_002451 [UKZ48215.1]
CBM50+CBM50+CBM18+GH18
  TrVGV298_004772 [UKZ50509.1]
  TrVGV298_007388 [UKZ53593.1]
CBM50+CBM50+CBM18+GH18+CBM50
  TrVGV298_002369 [UKZ48133.1]
CBM50+CBM50+CBM50+CBM50
  TrVGV298_006661 [UKZ52874.1]
  TrVGV298_003539 [UKZ49294.1]
  TrVGV298_012259 [UKZ58391.1]
  TrVGV298_007386 [UKZ53591.1]
CBM50+CBM50+CBM50+CBM66+CBM66
  TrVGV298_002452 [UKZ48216.1]
CBM50+GH18
  TrVGV298_004825 [UKZ51070.1]
CBM66+CBM66
  TrVGV298_004773 [UKZ50510.1]
  TrVGV298_009975 [UKZ56147.1]
CBMnc
  TrVGV298_005640 [UKZ51875.1]
  TrVGV298_011239 [UKZ57384.1]
  TrVGV298_010670 [UKZ56826.1]
  TrVGV298_009589 [UKZ55765.1]